Organism: Rhodobacter sphaeroides 2.4.1
Source: GCF_000012905Cyc 28.1 (computationally predicted pathway/genome database)

Reactions in order:
1. L-glutamine + L-aspartate + ATP + H2O => H+ + L-glutamate + L-asparagine + diphosphate + AMP (EC 6.3.5.4)
   enzyme: Asparagine synthase (glutamine-hydrolyzing), encoded by RSP_7386
   enzyme: putative asparagine synthetase, encoded by asnB (RSP_2557)

Genes (2): RSP_7386, asnB

Pathway name: L-asparagine biosynthesis I

Identifier: ASPARAGINE-BIOSYNTHESIS
Pathway class: L-asparagine Biosynthesis
Part of: superpathway of L-asparagine biosynthesis
Linked pathways: L-aspartate -> L-aspartate biosynthesis
Evidence: computational
